# Cell cycle organisation > cell cycle control > cyclin-dependent regulation > cyclin-dependent protein kinase complex > catalytic component CDKD

Organism: Durio zibethinus
Source: MapMan bin assignment (PLAZA 5.0)

Genes assigned to this bin (2):
- Duzib068G1312
- Duzib205G0745

Identifier: 13.1.1.2.4
Parent bin: Cell cycle organisation > cell cycle control > cyclin-dependent regulation > cyclin-dependent protein kinase complex
